Variovorax sp. NFACC26
======================

Carbohydrate-active enzymes of this genome, by CAZy family (locus or protein name [GenBank protein]).
Taxonomy ID: 1566275
Lineage: cellular organisms; Bacteria; Pseudomonadati; Pseudomonadota; Betaproteobacteria; Burkholderiales; Comamonadaceae; Variovorax; unclassified Variovorax
Glycoside Hydrolases (GH) in 47 proteins; GlycosylTransferases (GT) in 50 proteins; Carbohydrate Esterases (CE) in 4 proteins; Carbohydrate-Binding Modules (CBM) in 15 proteins

GH3 (4): ABL851_14385 [XPG61867.1]; ABL851_04095 [XPG59927.1]; ABL851_15275 (NagZ) [XPG62035.1]; ABL851_25315 [XPG57019.1]
GH8 (1): ABL851_22575 (BcsZ) [XPG56494.1]
GH13 (4): ABL851_14360 [XPG61862.1]; ABL851_03675 (TreS) [XPG59847.1]; ABL851_03670 [XPG62628.1]; ABL851_22160 [XPG56414.1]
GH15 (4): ABL851_14375 [XPG61865.1]; ABL851_33805 [XPG58632.1]; ABL851_18495 [XPG55722.1]; ABL851_20960 [XPG56188.1]
GH16 (1): ABL851_07465 [XPG62656.1]
GH23 (5): ABL851_18460 [XPG55715.1]; ABL851_32660 [XPG58416.1]; ABL851_20355 [XPG56074.1]; ABL851_04410 [XPG59989.1]; ABL851_01915 [XPG59508.1]
GH23+CBM50+CBM50 (1): ABL851_09310 [XPG60908.1]
GH24 (4): ABL851_20335 [XPG56070.1]; ABL851_25695 [XPG57091.1]; ABL851_16170 [XPG62210.1]; ABL851_01325 [XPG59395.1]
GH25 (1): ABL851_37090 [XPG63224.1]
GH73 (2): ABL851_16230 [XPG62222.1]; ABL851_33520 (FlgJ) [XPG58580.1]
GH77+GH13 (1): ABL851_03695 [XPG59851.1]
GH92 (1): ABL851_08305 [XPG60718.1]
GH92+CBM32 (2): ABL851_21320 [XPG56250.1]; ABL851_08300 [XPG60717.1]
GH102 (2): ABL851_26460 [XPG57240.1]; ABL851_21490 [XPG56284.1]
GH103 (1): ABL851_02195 (MltB) [XPG59564.1]
GH144 (1): ABL851_14380 [XPG61866.1]
GH176 (1): ABL851_38225 [XPG62958.1]
GH186 (1): ABL851_03005 [XPG59720.1]
GHnc (3): ABL851_03655 [XPG59844.1]; ABL851_23570 [XPG56690.1]; ABL851_07045 [XPG60482.1]
GT1 (2): ABL851_24915 [XPG56939.1]; ABL851_26955 [XPG57336.1]
GT2 (16): ABL851_08435 [XPG60741.1]; ABL851_12360 [XPG61477.1]; ABL851_24145 [XPG56797.1]; ABL851_22565 (BcsA) [XPG56492.1]; ABL851_20235 [XPG56050.1]; ABL851_19715 [XPG55954.1]; ABL851_19775 [XPG55966.1]; ABL851_18650 (MdoH) [XPG55752.1]; ABL851_19925 (PgaC) [XPG55996.1]; ABL851_16915 [XPG62357.1]; ABL851_16900 [XPG62354.1]; ABL851_03470 [XPG59811.1]; ABL851_16150 [XPG62206.1]; ABL851_38440 (fragment) [XPG62996.1]; ABL851_19710 [XPG55953.1]; ABL851_37380 [XPG63276.1]
GT2+GT2 (1): ABL851_19720 [XPG55955.1]
GT2+GT4 (1): ABL851_19755 [XPG55962.1]
GT4 (4): ABL851_21305 [XPG56247.1]; ABL851_07060 [XPG60485.1]; ABL851_23565 [XPG56689.1]; ABL851_38220 (fragment) [XPG62957.1]
GT5 (1): ABL851_22180 (GlgA) [XPG56418.1]
GT17 (1): ABL851_16700 [XPG62316.1]
GT19 (1): ABL851_05405 (LpxB) [XPG60172.1]
GT20 (1): ABL851_18500 (OtsA) [XPG55723.1]
GT25 (1): ABL851_38905 [XPG63082.1]
GT28 (2): ABL851_18890 (MurG) [XPG55799.1]; ABL851_27975 [XPG57528.1]
GT30 (1): ABL851_13385 [XPG61675.1]
GT35 (1): ABL851_22185 [XPG56419.1]
GT41 (1): ABL851_17255 [XPG62421.1]
GT51 (6): ABL851_15665 (PbpC) [XPG62110.1]; ABL851_25310 [XPG57018.1]; ABL851_18810 (MtgA) [XPG55784.1]; ABL851_25660 (PbpC) [XPG57084.1]; ABL851_25340 [XPG57024.1]; ABL851_17505 [XPG62469.1]
GT104 (1): ABL851_00890 (EarP) [XPG59311.1]
GT119 (2): ABL851_18775 (RodA) [XPG55777.1]; ABL851_18895 (FtsW) [XPG55800.1]
GTnc (3): ABL851_15255 [XPG62031.1]; ABL851_07040 [XPG60481.1]; ABL851_28100 [XPG57553.1]
GTnc+GT2+GT4 (1): ABL851_19740 [XPG55959.1]
CE4 (2): ABL851_34965 (PuuE) [XPG58862.1]; ABL851_05745 [XPG60236.1]
CE4+GH153 (1): ABL851_19920 (PgaB) [XPG55995.1]
CE11 (1): ABL851_18860 (LpxC) [XPG55793.1]
CBM13 (1): ABL851_22710 [XPG56521.1]
CBM32 (1): ABL851_01260 [XPG59382.1]
CBM48+GH13 (5): ABL851_03690 (TreZ) [XPG59850.1]; ABL851_22170 (GlgX) [XPG56416.1]; ABL851_22165 (GlgB) [XPG56415.1]; ABL851_03685 (GlgX) [XPG59849.1]; ABL851_03665 (GlgB) [XPG59846.1]
CBM50 (5): ABL851_06980 [XPG60469.1]; ABL851_26655 [XPG57279.1]; ABL851_01380 [XPG59406.1]; ABL851_28340 (LysM) [XPG57600.1]; ABL851_29025 [XPG57727.1]